Organism: Brevibacterium linens. Proteins placed by automatic annotation (unreviewed entries).

Sub-pathway: D-glyceraldehyde 3-phosphate and beta-D-fructose 6-phosphate from D-ribose 5-phosphate and D-xylulose 5-phosphate (non-oxidative stage)
Step 2 of 3: transaldolase (EC 2.2.1.2). Genes: tal (AE0388_0935, A0A0B9AVS6)
  D-sedoheptulose 7-phosphate + D-glyceraldehyde 3-phosphate = D-erythrose 4-phosphate + beta-D-fructose 6-phosphate [RHEA:17053]

Sub-pathway: D-ribulose 5-phosphate from D-glucose 6-phosphate (oxidative stage)
Step 3 of 3: phosphogluconate dehydrogenase (NADP(+)-dependent, decarboxylating) (EC 1.1.1.44). Genes: AE0388_2063 (A0A0B9AA23)
  6-phospho-D-gluconate + NADP(+) = D-ribulose 5-phosphate + CO2 + NADPH [RHEA:10116]

Pathway: pentose phosphate pathway (carbohydrate degradation) in Brevibacterium linens.
